UDP-D-xylose biosynthesis

Organism: Citrullus lanatus
Source: Plant Reactome R-CLA-1119563

Inferred computationally, by protein orthology, from the curated rice pathway; names of forms and residue numbers follow that pathway's proteins.

Parent pathway: Carbohydrate metabolism

Steps in order:

Step 1: UDP-glucose 6-dehydrogenase
UDP-Glc + H2O + 2 NAD+ → UDP-GlcA + 2 NADH
Compartment: cytosol
Enzyme or catalyst: Homologues of UDP-glucose 6-dehydrogenase (LOC_OS12G25690.1), UDP-glucose 6-dehydrogenase activity (EC 1.1.1.22)
Where:
  UDP-Glc = UDP-alpha-D-glucose(2-)
  UDP-GlcA = UDP-alpha-D-glucuronate(3-)
  Homologues of UDP-glucose 6-dehydrogenase (LOC_OS12G25690.1) = any of Cla019071, Cla000258, Cla019072, Cla022014
Follows, from another pathway: UDP-glucose 4-epimerase (in Galactose degradation II)
Next: step 2

Step 2: UDP-glucuronate decarboxylase
UDP-GlcA → UDP-Xyl + CO2
Compartment: cytosol
Enzyme or catalyst: UDP-glucuronate decarboxylase., UDP-glucuronate decarboxylase activity (EC 4.1.1.35)
Where:
  UDP-Xyl = UDP-alpha-D-xylose(2-)
  UDP-glucuronate decarboxylase. = any of Homologues of NAD dependent epimerase/dehydratase family domain containing protein (LOC_OS03G16980.1), Cla008682
  Homologues of NAD dependent epimerase/dehydratase family domain containing protein (LOC_OS03G16980.1) = any of Cla004684, Cla004011, Cla017869

Participating genes (8): Cla000258, Cla004011, Cla004684, Cla008682, Cla017869, Cla019071, Cla019072, Cla022014